SRR22360834_bin.10 (ParkinsonLab/Chicken_microbiome): alpha-tomatine degradation
Organism: Candidatus Heritagella intestinalis
15 reactions and 1 gene.

reaction | equation | compartment | EC | gene rule | PMID
rxn00020_c0: cellobiose glucohydrolase | H2O + CELB -> 2 beta-D-Glucose | cytosol | 3.2.1.21 | k141_38354_5906_4011 | -
rxn00222_c0: cellobiose glucohydrolase | H2O + CELB -> 2 D-Glucose | cytosol | 3.2.1.21 | k141_38354_5906_4011 | -
rxn09978_c0: beta-glucosidase (methyl-alpha-D-glucoside) | H2O + alpha-Methyl-D-glucoside <-> D-Glucose + Methanol | cytosol | 3.2.1.21 | k141_38354_5906_4011 | -
rxn09979_c0: beta-glucosidase | H2O + beta-Methylglucoside <-> D-Glucose + Methanol | cytosol | 3.2.1.21 | k141_38354_5906_4011 | -
rxn03402_c0: beta-D-Glucosyl-2-coumarinate glucohydrolase | H2O + beta-D-Glucosyl-2-coumarinate -> D-Glucose + 2-Coumarinate | cytosol | 3.2.1.21 | k141_38354_5906_4011 | -
rxn06403_c0: D-Glucoside glucohydrolase | H2O + D-Glucoside -> D-Glucose + ROH | cytosol | 3.2.1.21 | k141_38354_5906_4011 | -
rxn06823_c0: Cyanoglycoside glucohydrolase | H2O + Cyanoglycoside -> D-Glucose + Cyanohydrin | cytosol | 3.2.1.21 | k141_38354_5906_4011 | -
rxn15007_c0: cellobiose glucohydrolase | H2O + beta-Cellobiose -> 2 beta-D-Glucose | cytosol | 3.2.1.21 | k141_38354_5906_4011 | -
rxn15033_c0: cellobiose glucohydrolase | H2O + alpha-Cellobiose -> 2 ALPHA-D-GLUCOSE | cytosol | 3.2.1.21 | k141_38354_5906_4011 | -
rxn15501_c0: Cyanoglycoside glucohydrolase | H2O + Cyanoglycoside -> beta-D-Glucose + Cyanohydrin | cytosol | 3.2.1.21 | k141_38354_5906_4011 | -
rxn15502_c0: Cyanoglycoside glucohydrolase | H2O + Cyanoglycoside -> Cyanohydrin + ALPHA-D-GLUCOSE | cytosol | 3.2.1.21 | k141_38354_5906_4011 | -
rxn15505_c0: beta-D-Glucosyl-2-coumarinate glucohydrolase | H2O + beta-D-Glucosyl-2-coumarinate -> beta-D-Glucose + 2-Coumarinate | cytosol | 3.2.1.21 | k141_38354_5906_4011 | -
rxn15506_c0: beta-D-Glucosyl-2-coumarinate glucohydrolase | H2O + beta-D-Glucosyl-2-coumarinate -> 2-Coumarinate + ALPHA-D-GLUCOSE | cytosol | 3.2.1.21 | k141_38354_5906_4011 | -
rxn15575_c0: 1,4-beta-D-Glucan glucohydrolase | H2O + Cellulose -> beta-D-Glucose | cytosol | 3.2.1.21 | k141_38354_5906_4011 | -
rxn90112_c0: Extracellular cellulose degradation | 499 H2O + Cellulose-e0 -> 500 D-Glucose | extracellular space | 3.2.1.21 | k141_38354_5906_4011 | -